A KEGG organism pathway
Organism: Citrobacter koseri (Prokaryotes > Bacteria > Enterobacteria > Citrobacter)
Projected from a reference pathway through KEGG orthologs, so not all of it need apply to this organism.

[Reactions]
  O-1-Alk-1-enyl-2-acyl-sn-glycero-3-phosphoethanolamine => 1-(1-Alkenyl)-sn-glycero-3-phosphoethanolamine. O-1-Alk-1-enyl-2-acyl-sn-glycero-3-phosphoethanolamine + H2O <=> 1-(1-Alkenyl)-sn-glycero-3-phosphoethanolamine + Carboxylate (R07379, EC 3.1.1.4). Catalysed by phospholipase A1/A2: CKO_00160.
  1-Radyl-2-acyl-sn-glycero-3-phosphocholine => 1-Organyl-2-lyso-sn-glycero-3-phosphocholine. 1-Radyl-2-acyl-sn-glycero-3-phosphocholine + H2O <=> 1-Organyl-2-lyso-sn-glycero-3-phosphocholine + Carboxylate (R07387, EC 3.1.1.4). Catalysed by phospholipase A1/A2: CKO_00160.

Name of this pathway: Ether lipid metabolism - Citrobacter koseri
KEGG pathway cko00565
Class: Metabolism > Lipid metabolism
